MapMan bin: Cytoskeleton organisation > microtubular network > microtubule dynamics > microtubule (MT) plus-end-tracking > MT plus-end-tracking protein (SPR1)
Species: Selaginella moellendorffii
Database: MapMan bin assignment (PLAZA 5.0)
Identifier: 20.1.5.1.3
Parent bin: Cytoskeleton organisation > microtubular network > microtubule dynamics > microtubule (MT) plus-end-tracking

Genes assigned to this bin (2):
- SMO170G0026
- SMO141G0210
